Organism: Acinetobacter stercoris. Proteins placed by automatic annotation (unreviewed entries).

Member: UDP-glucose 4-epimerase (EC 5.1.3.2). Genes: galE_2 (KPC_1507, A0A2U3MYE7)
  UDP-alpha-D-glucose = UDP-alpha-D-galactose [RHEA:22168]

Pathway: galactose metabolism (carbohydrate metabolism) in Acinetobacter stercoris.
